Energy Metabolism in Xiangella phaseoli CGMCC 4 7038
Subsystem of EMBL GEMs Xiangella phaseoli CGMCC 4 7038, a genome-scale metabolic model of Xiangella phaseoli CGMCC 4 7038. It holds 3 reactions and 1 gene.
The model file names no subsystems; reactions are grouped by the subsystem or pathway that their identifiers have in BiGG, VMH, KEGG or MetaCyc, so a group may be only a fragment of its pathway.

reaction | equation | compartment | EC | gene rule | PMID
Formate Dehydrogenase (menaquinone-8) (periplasm) 2 protons | 3 H+ [cytosol] + Menaquinone 8 [cytosol] + Formate [periplasm] => Menaquinol 8 [cytosol] + CO2 [periplasm] + 2 H+ [periplasm] | several | 1.2.2.1 | - | -
Ferredoxin NADPH linked hydrogenase | 2 H2 + NADP+ + Ferredoxin (oxidized form 4:2) <=> 3 H+ + NADPH + Ferredoxin (reduced form 4:2) | cytosol | - | - | -
NADH dehydrogenase | 3 H+ [cytosol] + NADH [cytosol] + Ubiquinone [cytosol] => NAD+ [cytosol] + 2 H+ [extracellular space] + Ubiquinol [cytosol] | several | - | WP_092381911.1 | -